One subsystem of Poxalicum (Penicillium-GEMs), a genome-scale metabolic model of Penicillium oxalicum: 4 reactions and 2 genes.
The model file names no subsystems; reactions are grouped by the subsystem or pathway that their identifiers have in BiGG, VMH, KEGG or MetaCyc, so a group may be only a fragment of its pathway.

1. no name ENZRXN66-5973
   oxygen (OXYGEN-MOLECULE_CCO-CYTOSOL) + H2O + pyridoxamine 5'-phosphate → ammonium (AMMONIUM_CCO-CYTOSOL) + pyridoxal 5'-phosphate + hydrogen peroxide
   Genes: 7261

2. no name ENZRXN66-4653
   ATP (ATP_CCO-CYTOSOL) + pyridoxine → ADP (ADP_CCO-CYTOSOL) + H+ (PROTON_CCO-CYTOSOL) + pyridoxine 5'-phosphate
   Genes: 3012

3. no name ENZRXN3O-1322
   pyridoxine 5'-phosphate + oxygen (OXYGEN-MOLECULE_CCO-CYTOSOL) → pyridoxal 5'-phosphate + hydrogen peroxide
   Genes: 7261

4. no name ENZRXN-21436
   pyridoxal + ATP (ATP_CCO-CYTOSOL) → pyridoxal 5'-phosphate + ADP (ADP_CCO-CYTOSOL) + H+ (PROTON_CCO-CYTOSOL)
   Genes: 3012

Genes: 7261, 3012

Subsystem: pyridoxal 5'-phosphate salvage I